Pectin degradation in Ustilaginoidea virens

Class: Glycan metabolism. Proteins placed by automatic annotation (unreviewed entries).

Sub-pathway: 2-dehydro-3-deoxy-D-gluconate from pectin
Step 1 of 5: pectinesterase (EC 3.1.1.11). Genes: UV8b_05997 (A0A8E5HUC8)
  [(1->4)-alpha-D-galacturonosyl methyl ester](n) + n H2O = [(1->4)-alpha-D-galacturonosyl](n) + n methanol + n H(+) [RHEA:22380]

Not placed at a step:
Other members. Genes: UV8b_03452 (A0A8E5HPH8)
